Protoheme biosynthesis in Siminovitchia fortis

Class: Porphyrin-containing compound metabolism. Proteins placed by automatic annotation (unreviewed entries).

Member: coproporphyrinogen III oxidase (coproporphyrin-forming) (EC 1.3.3.15). Genes: hemY (D4N35_002015, A0A443J2C2)
  coproporphyrinogen III + 3 O2 = coproporphyrin III + 3 H2O2 [RHEA:43436]
Member: coproporphyrin ferrochelatase (EC 4.99.1.9). Genes: hemH (D4N35_002020, A0A443J2D3)
  Fe-coproporphyrin III + 2 H(+) = coproporphyrin III + Fe(2+) [RHEA:49572]
